GDP-alpha-D-mannose biosynthesis in Gossypium raimondii

Class: Nucleotide-sugar biosynthesis. Proteins placed by automatic annotation (unreviewed entries).

Sub-pathway: alpha-D-mannose 1-phosphate from D-fructose 6-phosphate
Step 1 of 2: mannose-6-phosphate isomerase (EC 5.3.1.8). Genes: B456_007G181800 (A0A0D2PBD0), B456_008G055300 (A0A0D2RA49)
  D-mannose 6-phosphate = D-fructose 6-phosphate [RHEA:12356]
Step 2 of 2: phosphomannomutase (EC 5.4.2.8). Genes: B456_004G157100 (A0A0D2MYV9), B456_008G117900 (A0A0D2PT27)
  alpha-D-mannose 1-phosphate = D-mannose 6-phosphate [RHEA:11140]

Not placed at a step:
Other members. Genes: B456_012G106900 (A0A0D2S0Y4), B456_012G072800 (A0A0D2TK52), B456_011G269100 (A0A0D2VSB7)
